Pathway: Ribosome biogenesis in eukaryotes - Sporothrix schenckii
KEGG pathway ssck03008
Organism: Sporothrix schenckii (Eukaryotes > Fungi > Ascomycetes > Sordariomycetes)
Projected from a reference pathway through KEGG orthologs, so not all of it need apply to this organism.
Class: Genetic Information Processing > Translation

[Genes]
* SPSK_04332: casein kinase II subunit beta [K03115]
* SPSK_03456: casein kinase II subunit beta [K03115]
* SPSK_04364: casein kinase II subunit alpha [K03097; EC 2.7.11.1]
* SPSK_00384: U3 small nucleolar RNA-associated protein 22 [K14544]
* SPSK_05397: ribosomal rRNA-processing protein 7 [K14545]
* SPSK_03336: U3 small nucleolar RNA-associated protein 5 [K14546]
* SPSK_04919: U3 small nucleolar RNA-associated protein 4 [K14548]
* SPSK_04172: U3 small nucleolar RNA-associated protein 15 [K14549]
* SPSK_06858: U3 small nucleolar RNA-associated protein 10 [K14550]
* SPSK_08432: NET1-associated nuclear protein 1 (U3 small nucleolar RNA-associated protein 17) [K14552]
* SPSK_06044: U3 small nucleolar RNA-associated protein 18 [K14553]
* SPSK_00389: U3 small nucleolar RNA-associated protein 21 [K14554]
* SPSK_04889: U3 small nucleolar RNA-associated protein 13 [K14555]
* SPSK_00682: U3 small nucleolar RNA-associated protein 12 [K14556]
* SPSK_04286: U3 small nucleolar RNA-associated protein 6 [K14557]
* SPSK_02212: periodic tryptophan protein 2 [K14558]
* SPSK_01029: U3 small nucleolar RNA-associated protein MPP10 [K14559]
* SPSK_01269: U3 small nucleolar ribonucleoprotein IMP3 [K14560]
* SPSK_09597: U3 small nucleolar ribonucleoprotein IMP4 [K14561]
* SPSK_05361: rRNA 2'-O-methyltransferase fibrillarin [K14563; EC 2.1.1.-]
* SPSK_04208: nucleolar protein 56 [K14564]
* SPSK_04074: nucleolar protein 58 [K14565]
* SPSK_03688: U4/U6 small nuclear ribonucleoprotein SNU13 [K12845]
* SPSK_04149: H/ACA ribonucleoprotein complex subunit 4 [K11131; EC 5.4.99.-]
* SPSK_05454: H/ACA ribonucleoprotein complex subunit 2 [K11129]
* SPSK_04632: hypothetical protein [K14566]
* SPSK_04565: hypothetical protein [K14566]
* SPSK_05873: U3 small nucleolar RNA-associated protein 14 [K14567]
* SPSK_01709: hypothetical protein [K03685; EC 3.1.26.3]
* SPSK_00578: essential for mitotic growth 1 [K14568; EC 2.1.1.260]
* SPSK_01391: ribosome biogenesis protein BMS1 [K14569]
* SPSK_06338: RNA 3'-terminal phosphate cyclase-like protein [K11108]
* SPSK_10685: ribonuclease p complex subunit [K01164; EC 3.1.26.5]
* SPSK_07764: ribonuclease P/MRP protein subunit POP3 [K14522; EC 3.1.26.5]
* SPSK_07820: ribonuclease P protein subunit POP4 [K03538; EC 3.1.26.5]
* SPSK_01254: ribonuclease P/MRP protein subunit POP5 [K03537; EC 3.1.26.5]
* SPSK_11019: hypothetical protein [K14526; EC 3.1.26.5]
* SPSK_05637: ribonuclease P/MRP protein subunit POP8 [K14528; EC 3.1.26.5]
* SPSK_04412: ribonuclease P/MRP protein subunit RPP1 [K03539; EC 3.1.26.5]
* SPSK_07588: ribonucleases P/MRP protein subunit RPP40 [K14530; EC 3.1.26.5]
* SPSK_00707: RNA exonuclease 1 [K14570; EC 3.1.-.-]
* SPSK_05041: RNA exonuclease Rex3 [K14570; EC 3.1.-.-]
* SPSK_09874: oligoribonuclease [K13288; EC 3.1.-.-]
* SPSK_04815: 5'-3' exoribonuclease 1 [K12618; EC 3.1.13.-]
* SPSK_01409: 5'-3' exoribonuclease 2 [K12619; EC 3.1.13.-]
* SPSK_06056: nucleolar GTP-binding protein [K06943]
* SPSK_09507: hypothetical protein [K14537]
* SPSK_09605: nuclear GTP-binding protein [K14537]
* SPSK_06103: nuclear GTP-binding protein [K14538]
* SPSK_01467: ribosome biogenesis ATPase [K14571]
* SPSK_01355: midasin [K14572]
* SPSK_07082: nucleolar protein 4 [K14573]
* SPSK_06276: RNA-binding protein NOB1 [K11883]
* SPSK_03324: hypothetical protein [K14758; EC 2.7.11.1]
* SPSK_05396: GTP-binding protein nuclear protein Ran [K07936]
* SPSK_01399: exportin-1 [K14290]
* SPSK_07373: nonsense-mediated mRNA decay protein 3 [K07562]
* SPSK_08711: nuclear RNA export factor 1/2 [K14284]
* SPSK_05573: hypothetical protein [K14285]
* SPSK_05520: translation initiation factor 6 [K03264]
* SPSK_07752: ribosome maturation protein SDO1 [K14574]
* SPSK_06933: ribosome assembly protein 1 [K14536; EC 3.6.5.-]
* SPSK_00091: large subunit GTPase 1 [K14539; EC 3.6.1.-]
* SPSK_03071: AAA family ATPase [K14575]
* SPSK_05558: transcription initiation factor TFIID subunit 9 [K18532; EC 2.7.4.3]
* SPSK_01130: RIO kinase 1 [K07178; EC 2.7.11.1]
* SPSK_03382: RIO kinase 2 [K07179; EC 2.7.11.1]
* SPSK_11334: 18S ribosomal RNA [K01979]
* SPSK_11333: 28S ribosomal RNA [K01982]
